Cholesterol metabolism in Furnarius figulus

Class: Steroid metabolism. Proteins placed by automatic annotation (unreviewed entries).

Member: galactosylceramidase (EC 3.2.1.46); glucosylceramidase (EC 3.2.1.45). Genes: Gba_0 (FURFIG_R01754, A0A7K5AZE3)
  a beta-D-galactosyl-(1<->1')-N-acylsphing-4-enine + H2O = D-galactose + an N-acylsphing-4-enine [RHEA:14297]
  cholesteryl 3-beta-D-glucoside + H2O = cholesterol + D-glucose [RHEA:11956]
  a beta-D-glucosyl-(1<->1')-N-acylsphing-4-enine + H2O = an N-acylsphing-4-enine + D-glucose [RHEA:13269]
  a beta-D-galactosyl-(1<->1')-N-acylsphing-4-enine + cholesterol = cholesteryl 3-beta-D-galactoside + an N-acylsphing-4-enine [RHEA:70235]
  1-(beta-D-galactosyl)-N-dodecanoylsphing-4-enine + cholesterol = cholesteryl 3-beta-D-galactoside + N-dodecanoylsphing-4-enine [RHEA:70255]
  a beta-D-glucosyl-(1<->1')-N-acylsphing-4-enine + cholesterol = cholesteryl 3-beta-D-glucoside + an N-acylsphing-4-enine [RHEA:58264]
  beta-D-glucosyl-N-(9Z-octadecenoyl)-sphing-4E-enine + cholesterol = N-(9Z-octadecenoyl)-sphing-4-enine + cholesteryl 3-beta-D-glucoside [RHEA:58324]
  beta-D-glucosyl-(1<->1)-N-octadecanoylsphing-4-enine + cholesterol = cholesteryl 3-beta-D-glucoside + N-octadecanoylsphing-4-enine [RHEA:70311]
  beta-D-glucosyl-N-dodecanoylsphing-4-enine + cholesterol = N-dodecanoylsphing-4-enine + cholesteryl 3-beta-D-glucoside [RHEA:70307]
  a beta-D-xylosyl-(1<->1')-N-acylsphing-4-enine + cholesterol = cholesteryl 3-beta-D-xyloside + an N-acylsphing-4-enine [RHEA:70239]
  beta-D-xylosyl-(1<->1')-N-(9Z-octadecenoyl)-sphing-4-enine + cholesterol = cholesteryl 3-beta-D-xyloside + N-(9Z-octadecenoyl)-sphing-4-enine [RHEA:70251]
  beta-D-glucosyl-N-octanoylsphing-4E-enine + cholesterol = N-octanoylsphing-4-enine + cholesteryl 3-beta-D-glucoside [RHEA:70303]
  beta-D-glucosyl-(1<->1')-N-(15Z-tetracosenoyl)-sphing-4-enine + cholesterol = N-(15Z-tetracosenoyl)-sphing-4-enine + cholesteryl 3-beta-D-glucoside [RHEA:70315]
Member: galactosylceramidase (EC 3.2.1.46); glucosylceramidase (EC 3.2.1.45). Genes: Gba_1 (FURFIG_R01755, A0A7K5B0Y0)
  a beta-D-galactosyl-(1<->1')-N-acylsphing-4-enine + H2O = D-galactose + an N-acylsphing-4-enine [RHEA:14297]
  cholesteryl 3-beta-D-glucoside + H2O = cholesterol + D-glucose [RHEA:11956]
  a beta-D-galactosyl-(1<->1')-N-acylsphing-4-enine + cholesterol = cholesteryl 3-beta-D-galactoside + an N-acylsphing-4-enine [RHEA:70235]
  1-(beta-D-galactosyl)-N-dodecanoylsphing-4-enine + cholesterol = cholesteryl 3-beta-D-galactoside + N-dodecanoylsphing-4-enine [RHEA:70255]
  beta-D-glucosyl-N-(9Z-octadecenoyl)-sphing-4E-enine + cholesterol = N-(9Z-octadecenoyl)-sphing-4-enine + cholesteryl 3-beta-D-glucoside [RHEA:58324]
  a beta-D-glucosyl-(1<->1')-N-acylsphing-4-enine + H2O = an N-acylsphing-4-enine + D-glucose [RHEA:13269]
  a beta-D-glucosyl-(1<->1')-N-acylsphing-4-enine + cholesterol = cholesteryl 3-beta-D-glucoside + an N-acylsphing-4-enine [RHEA:58264]
  beta-D-glucosyl-N-octanoylsphing-4E-enine + cholesterol = N-octanoylsphing-4-enine + cholesteryl 3-beta-D-glucoside [RHEA:70303]
  beta-D-glucosyl-(1<->1')-N-(15Z-tetracosenoyl)-sphing-4-enine + cholesterol = N-(15Z-tetracosenoyl)-sphing-4-enine + cholesteryl 3-beta-D-glucoside [RHEA:70315]
  a beta-D-xylosyl-(1<->1')-N-acylsphing-4-enine + cholesterol = cholesteryl 3-beta-D-xyloside + an N-acylsphing-4-enine [RHEA:70239]
  beta-D-xylosyl-(1<->1')-N-(9Z-octadecenoyl)-sphing-4-enine + cholesterol = cholesteryl 3-beta-D-xyloside + N-(9Z-octadecenoyl)-sphing-4-enine [RHEA:70251]
  beta-D-glucosyl-N-dodecanoylsphing-4-enine + cholesterol = N-dodecanoylsphing-4-enine + cholesteryl 3-beta-D-glucoside [RHEA:70307]
  beta-D-glucosyl-(1<->1)-N-octadecanoylsphing-4-enine + cholesterol = cholesteryl 3-beta-D-glucoside + N-octadecanoylsphing-4-enine [RHEA:70311]
Member: adrenodoxin-NADP(+) reductase (EC 1.18.1.6). Genes: Fdxr (FURFIG_R03204, A0A7K5AGZ5)
  2 reduced [adrenodoxin] + NADP(+) + H(+) = 2 oxidized [adrenodoxin] + NADPH [RHEA:42312]
Member: galactosylceramidase (EC 3.2.1.46); glucosylceramidase (EC 3.2.1.45). Genes: Gba_3 (FURFIG_R01760, A0A7K5AZH9)
  beta-D-glucosyl-N-(9Z-octadecenoyl)-sphing-4E-enine + cholesterol = N-(9Z-octadecenoyl)-sphing-4-enine + cholesteryl 3-beta-D-glucoside [RHEA:58324]
  a beta-D-galactosyl-(1<->1')-N-acylsphing-4-enine + cholesterol = cholesteryl 3-beta-D-galactoside + an N-acylsphing-4-enine [RHEA:70235]
  1-(beta-D-galactosyl)-N-dodecanoylsphing-4-enine + cholesterol = cholesteryl 3-beta-D-galactoside + N-dodecanoylsphing-4-enine [RHEA:70255]
  a beta-D-galactosyl-(1<->1')-N-acylsphing-4-enine + H2O = D-galactose + an N-acylsphing-4-enine [RHEA:14297]
  a beta-D-glucosyl-(1<->1')-N-acylsphing-4-enine + cholesterol = cholesteryl 3-beta-D-glucoside + an N-acylsphing-4-enine [RHEA:58264]
  a beta-D-glucosyl-(1<->1')-N-acylsphing-4-enine + H2O = an N-acylsphing-4-enine + D-glucose [RHEA:13269]
  cholesteryl 3-beta-D-glucoside + H2O = cholesterol + D-glucose [RHEA:11956]
  beta-D-glucosyl-(1<->1)-N-octadecanoylsphing-4-enine + cholesterol = cholesteryl 3-beta-D-glucoside + N-octadecanoylsphing-4-enine [RHEA:70311]
  beta-D-xylosyl-(1<->1')-N-(9Z-octadecenoyl)-sphing-4-enine + cholesterol = cholesteryl 3-beta-D-xyloside + N-(9Z-octadecenoyl)-sphing-4-enine [RHEA:70251]
  a beta-D-xylosyl-(1<->1')-N-acylsphing-4-enine + cholesterol = cholesteryl 3-beta-D-xyloside + an N-acylsphing-4-enine [RHEA:70239]
  beta-D-glucosyl-N-dodecanoylsphing-4-enine + cholesterol = N-dodecanoylsphing-4-enine + cholesteryl 3-beta-D-glucoside [RHEA:70307]
  beta-D-glucosyl-N-octanoylsphing-4E-enine + cholesterol = N-octanoylsphing-4-enine + cholesteryl 3-beta-D-glucoside [RHEA:70303]
  beta-D-glucosyl-(1<->1')-N-(15Z-tetracosenoyl)-sphing-4-enine + cholesterol = N-(15Z-tetracosenoyl)-sphing-4-enine + cholesteryl 3-beta-D-glucoside [RHEA:70315]
Member: galactosylceramidase (EC 3.2.1.46); glucosylceramidase (EC 3.2.1.45). Genes: Gba_2 (FURFIG_R01758, A0A7K5AZ21)
  1-(beta-D-galactosyl)-N-dodecanoylsphing-4-enine + cholesterol = cholesteryl 3-beta-D-galactoside + N-dodecanoylsphing-4-enine [RHEA:70255]
  a beta-D-galactosyl-(1<->1')-N-acylsphing-4-enine + H2O = D-galactose + an N-acylsphing-4-enine [RHEA:14297]
  a beta-D-glucosyl-(1<->1')-N-acylsphing-4-enine + H2O = an N-acylsphing-4-enine + D-glucose [RHEA:13269]
  cholesteryl 3-beta-D-glucoside + H2O = cholesterol + D-glucose [RHEA:11956]
  a beta-D-galactosyl-(1<->1')-N-acylsphing-4-enine + cholesterol = cholesteryl 3-beta-D-galactoside + an N-acylsphing-4-enine [RHEA:70235]
  beta-D-glucosyl-N-(9Z-octadecenoyl)-sphing-4E-enine + cholesterol = N-(9Z-octadecenoyl)-sphing-4-enine + cholesteryl 3-beta-D-glucoside [RHEA:58324]
  a beta-D-glucosyl-(1<->1')-N-acylsphing-4-enine + cholesterol = cholesteryl 3-beta-D-glucoside + an N-acylsphing-4-enine [RHEA:58264]
  a beta-D-xylosyl-(1<->1')-N-acylsphing-4-enine + cholesterol = cholesteryl 3-beta-D-xyloside + an N-acylsphing-4-enine [RHEA:70239]
  beta-D-glucosyl-N-octanoylsphing-4E-enine + cholesterol = N-octanoylsphing-4-enine + cholesteryl 3-beta-D-glucoside [RHEA:70303]
  beta-D-glucosyl-(1<->1')-N-(15Z-tetracosenoyl)-sphing-4-enine + cholesterol = N-(15Z-tetracosenoyl)-sphing-4-enine + cholesteryl 3-beta-D-glucoside [RHEA:70315]
  beta-D-xylosyl-(1<->1')-N-(9Z-octadecenoyl)-sphing-4-enine + cholesterol = cholesteryl 3-beta-D-xyloside + N-(9Z-octadecenoyl)-sphing-4-enine [RHEA:70251]
  beta-D-glucosyl-N-dodecanoylsphing-4-enine + cholesterol = N-dodecanoylsphing-4-enine + cholesteryl 3-beta-D-glucoside [RHEA:70307]
  beta-D-glucosyl-(1<->1)-N-octadecanoylsphing-4-enine + cholesterol = cholesteryl 3-beta-D-glucoside + N-octadecanoylsphing-4-enine [RHEA:70311]
Member: galactosylceramidase (EC 3.2.1.46); glucosylceramidase (EC 3.2.1.45). Genes: Gba_4 (FURFIG_R01761, A0A7K5AY45)
  1-(beta-D-galactosyl)-N-dodecanoylsphing-4-enine + cholesterol = cholesteryl 3-beta-D-galactoside + N-dodecanoylsphing-4-enine [RHEA:70255]
  beta-D-glucosyl-N-(9Z-octadecenoyl)-sphing-4E-enine + cholesterol = N-(9Z-octadecenoyl)-sphing-4-enine + cholesteryl 3-beta-D-glucoside [RHEA:58324]
  a beta-D-galactosyl-(1<->1')-N-acylsphing-4-enine + cholesterol = cholesteryl 3-beta-D-galactoside + an N-acylsphing-4-enine [RHEA:70235]
  a beta-D-galactosyl-(1<->1')-N-acylsphing-4-enine + H2O = D-galactose + an N-acylsphing-4-enine [RHEA:14297]
  cholesteryl 3-beta-D-glucoside + H2O = cholesterol + D-glucose [RHEA:11956]
  a beta-D-glucosyl-(1<->1')-N-acylsphing-4-enine + H2O = an N-acylsphing-4-enine + D-glucose [RHEA:13269]
  a beta-D-glucosyl-(1<->1')-N-acylsphing-4-enine + cholesterol = cholesteryl 3-beta-D-glucoside + an N-acylsphing-4-enine [RHEA:58264]
  beta-D-glucosyl-N-octanoylsphing-4E-enine + cholesterol = N-octanoylsphing-4-enine + cholesteryl 3-beta-D-glucoside [RHEA:70303]
  beta-D-glucosyl-(1<->1')-N-(15Z-tetracosenoyl)-sphing-4-enine + cholesterol = N-(15Z-tetracosenoyl)-sphing-4-enine + cholesteryl 3-beta-D-glucoside [RHEA:70315]
  a beta-D-xylosyl-(1<->1')-N-acylsphing-4-enine + cholesterol = cholesteryl 3-beta-D-xyloside + an N-acylsphing-4-enine [RHEA:70239]
  beta-D-xylosyl-(1<->1')-N-(9Z-octadecenoyl)-sphing-4-enine + cholesterol = cholesteryl 3-beta-D-xyloside + N-(9Z-octadecenoyl)-sphing-4-enine [RHEA:70251]
  beta-D-glucosyl-(1<->1)-N-octadecanoylsphing-4-enine + cholesterol = cholesteryl 3-beta-D-glucoside + N-octadecanoylsphing-4-enine [RHEA:70311]
  beta-D-glucosyl-N-dodecanoylsphing-4-enine + cholesterol = N-dodecanoylsphing-4-enine + cholesteryl 3-beta-D-glucoside [RHEA:70307]
Other members. Genes: Star (FURFIG_R12117, A0A7K5AU72)
